Type III secretion system in Anaerotignum propionicum DSM 1682 X2

Genome GCF_001561955.1 (Clostridia); 6 of 37 orthologous groups present.

- FlgN, Flagellar biosynthesis/type III secretory pathway chaperone FlgN (COG3418): CPRO_RS13955 (WP_066053165.1, 149 aa)
- MltE, Lytic murein transglycosylase or regulatory protein (may contain LysM/invasin domain), includes type III secretion system proteins IagB/IpgF/YsaH (COG0741): CPRO_RS04360 (WP_066048227.1, 184 aa)
- SctL, Flagellar biosynthesis/Type III secretion system stator protein FliH/YscL/OrgB/HrpE, SctL family (COG1317): CPRO_RS01445 (WP_066047002.1, 292 aa)
- SctN, Flagellar biosynthesis/Type III secretion system ATPase FliI/YscN/InvC/EscN, SctN family (COG1157): CPRO_RS01450 (WP_066047004.1, 433 aa)
- SctQ, Flagellar biosynthesis/Type III secretion system protein FliN/YscQ/SpaO/HrcQ, SctQ family (COG1886): CPRO_RS13865 (WP_066053121.1, 451 aa)
- YlqH, Type III secretion system substrate exporter, FlhB-like (COG2257): CPRO_RS13920 (WP_066053150.1, 102 aa)
Not found in this genome: LcrH (COG6021), LcrQ (COG6030), SctA (COG6009), SctB (COG6010), SctD (COG6011), SctE (COG5613), SctF (COG6012), SctG (COG3126), SctI (COG6013), SctJ (COG4669), SctK (COG6014), SctO (COG6015), SctP (COG6016), SctR (COG4790), SctS (COG4794), SctT (COG4791), SctU (COG4792), SctV (COG4789), SctW (COG6017), SycN (COG6023), TyeA (COG6024), YopE (COG6025), YopH (COG5599), YopM (COG4886), YopP (COG6026), YopR (COG6028), YopT (COG6029), YscB (COG6020), YscE (COG6019), YscG (COG6018), YscX (COG6022)
